# Two-component system - Chryseobacterium suipulveris
KEGG pathway csup02020
Organism: Chryseobacterium suipulveris (Prokaryotes > Bacteria > Bacteroidota > Chryseobacterium)
Projected from a reference pathway through KEGG orthologs, so not all of it need apply to this organism.
Only part of this genome's gene assignments is listed here.
Class: Environmental Information Processing > Signal transduction

Interactions and regulation (reference wiring, genes placed by orthology)
Orthophosphate is linked to MTP09_01490 [phoR] (relation type not given).
Potassium cation activates MTP09_05865 [kdpD].

Genes
MTP09_10725: cbb3-type cytochrome c oxidase subunit I [K00404; EC 7.1.1.9]
MTP09_05150: protein-glutamate O-methyltransferase CheR [K00575; EC 2.1.1.80]
MTP09_06580: acetyl-CoA C-acyltransferase [K00626; EC 2.3.1.9]
MTP09_02790: alkaline phosphatase [K01077; EC 3.1.3.1]
kdpA (MTP09_05845): potassium-transporting ATPase potassium-binding subunit [K01546]
kdpB (MTP09_05850): potassium-transporting ATPase subunit KdpB [K01547; EC 7.2.2.6]
MTP09_00825: glutamine synthetase III [K01915; EC 6.3.1.2]
dnaA (MTP09_04110): chromosomal replication initiator protein [K02313]
rpoN (MTP09_03735): RNA polymerase sigma-54 factor [K03092]
MTP09_05145: chemotaxis protein CheB [K03412; EC 3.1.1.61, 3.5.1.44]
MTP09_12660: trypsin-like peptidase domain-containing protein [K04771; EC 3.4.21.107]
MTP09_01490: HAMP domain-containing histidine kinase [K07636; EC 2.7.13.3]
MTP09_05865: sensor protein KdpD [K07646; EC 2.7.13.3]
MTP09_11610: TolC family protein [K12340]
ccoN (MTP09_13460): cytochrome-c oxidase, cbb3-type subunit I [K15862; EC 7.1.1.9]
MTP09_13030: polysaccharide biosynthesis tyrosine autokinase [K16692; EC 2.7.10.3]
MTP09_04115: low molecular weight phosphotyrosine protein phosphatase [K25307; EC 3.1.3.48]
